A KEGG organism pathway
Organism: Rossellomorea sedimentorum (Prokaryotes > Bacteria > Bacilli > Rossellomorea)
Genes are placed on KEGG's reference pathway by orthology. The organism may not use every step.
Only part of this genome's gene assignments is listed here.

## Reactions
  NADP+ => NADPH. Isocitrate + NADP+ <=> 2-Oxoglutarate + CO2 + NADPH + H+ (R00267, EC 1.1.1.42). Catalysed by isocitrate dehydrogenase: icd (V1502_15910).
  NADP+ => NADPH. 6-Phospho-D-gluconate + NADP+ <=> D-Ribulose 5-phosphate + CO2 + NADPH + H+ (R01528, EC 1.1.1.44). Catalysed by 6-phosphogluconate dehydrogenase: gndA (V1502_14105), gnd (V1502_18280).
  NADP+ => NADPH. beta-D-Glucose 6-phosphate + NADP+ <=> D-Glucono-1,5-lactone 6-phosphate + NADPH + H+ (R02736, EC 1.1.1.363, 1.1.1.49). Catalysed by glucose-6-phosphate 1-dehydrogenase: zwf (V1502_14090).

This pathway is Glutathione metabolism - Rossellomorea sedimentorum.
KEGG pathway rsj00480
Class: Metabolism > Metabolism of other amino acids
